Pathway: DNA replication - Serratia proteamaculans
KEGG pathway spe03030
Organism: Serratia proteamaculans (Prokaryotes > Bacteria > Enterobacteria > Serratia)
Derived from the reference map by orthology, which does not show that the pathway is active here.
Class: Genetic Information Processing > Replication and repair

Genes:
  Spro_1941: DNA polymerase II beta subunit [K02345; EC 2.7.7.7]
  Spro_2040: DNA polymerase II beta subunit [K02345; EC 2.7.7.7]
  Spro_3213: hypothetical protein [K02345; EC 2.7.7.7]
  Spro_0912: DNA polymerase III, epsilon subunit [K02342; EC 2.7.7.7]
  Spro_3775: DNA polymerase III, alpha subunit [K02337; EC 2.7.7.7]
  Spro_1135: DNA polymerase III, subunits gamma and tau [K02343; EC 2.7.7.7]
  Spro_1912: DNA polymerase III, delta prime subunit [K02341; EC 2.7.7.7]
  Spro_1205: DNA polymerase III, delta subunit [K02340; EC 2.7.7.7]
  Spro_0650: DNA polymerase III psi subunit [K02344; EC 2.7.7.7]
  Spro_0561: DNA-directed DNA polymerase [K02339; EC 2.7.7.7]
  Spro_0033: DNA polymerase III, beta subunit [K02338; EC 2.7.7.7]
  Spro_0302: replicative DNA helicase [K02314; EC 5.6.2.3]
  Spro_4115: replicative DNA helicase [K02314; EC 5.6.2.3]
  Spro_4449: replicative DNA helicase [K02314; EC 5.6.2.3]
  Spro_4299: DNA primase [K02316; EC 2.7.7.101]
  Spro_0312: single-strand binding protein [K03111]
  Spro_4105: single-strand binding protein [K03111]
  Spro_4439: single-strand binding protein [K03111]
  Spro_0911: Ribonuclease H [K03469; EC 3.1.26.4]
  Spro_3776: Ribonuclease H [K03470; EC 3.1.26.4]
  Spro_4887: DNA polymerase I [K02335; EC 2.7.7.7]
  Spro_3444: DNA ligase, NAD-dependent [K01972; EC 6.5.1.2]
